L-arabinose degradation via L-ribulose in Pedobacter changchengzhani

Class: Carbohydrate degradation. Proteins placed by automatic annotation (unreviewed entries).

Sub-pathway: D-xylulose 5-phosphate from L-arabinose (bacterial route)
Step 1 of 3: L-arabinose isomerase (EC 5.3.1.4). Genes: araA (EZJ43_11830, A0A4R5MKI3)
  beta-L-arabinopyranose = L-ribulose [RHEA:14821]
